Organism: Bacillus taeanensis. Proteins placed by automatic annotation (unreviewed entries).

Member: glycine hydroxymethyltransferase (EC 2.1.2.1). Genes: glyA (DS031_15295, A0A366XS46), glyA (DS031_16640, A0A366XWW4)
  (6R)-5,10-methylene-5,6,7,8-tetrahydrofolate + glycine + H2O = (6S)-5,6,7,8-tetrahydrofolate + L-serine [RHEA:15481]
Member: methenyltetrahydrofolate cyclohydrolase (EC 3.5.4.9); methylenetetrahydrofolate dehydrogenase (NADP(+)) (EC 1.5.1.5). Genes: folD (DS031_18965, A0A366XNT4)
  (6R)-5,10-methenyltetrahydrofolate + H2O = (6R)-10-formyltetrahydrofolate + H(+) [RHEA:23700]
  (6R)-5,10-methylene-5,6,7,8-tetrahydrofolate + NADP(+) = (6R)-5,10-methenyltetrahydrofolate + NADPH [RHEA:22812]
Other members. Genes: DS031_06970 (A0A366XYT4)

Pathway: tetrahydrofolate interconversion (one-carbon metabolism) in Bacillus taeanensis.
